L-lysine biosynthesis via DAP pathway in Microbacterium terrae

Class: Amino-acid biosynthesis. Proteins placed by automatic annotation (unreviewed entries).

Sub-pathway: (S)-tetrahydrodipicolinate from L-aspartate
Step 1 of 4: aspartate kinase (EC 2.7.2.4). Genes: ask (RS81_03530, A0A0M2H2V5)
  L-aspartate + ATP = 4-phospho-L-aspartate + ADP [RHEA:23776]
Step 2 of 4: aspartate-semialdehyde dehydrogenase (EC 1.2.1.11). Genes: asd (RS81_03531, A0A0M2H1A4)
  L-aspartate 4-semialdehyde + phosphate + NADP(+) = 4-phospho-L-aspartate + NADPH + H(+) [RHEA:24284]
Step 3 of 4: 4-hydroxy-tetrahydrodipicolinate synthase (EC 4.3.3.7). Genes: dapA_2 (RS81_02199, A0A0M2H5J8)
  L-aspartate 4-semialdehyde + pyruvate = (2S,4S)-4-hydroxy-2,3,4,5-tetrahydrodipicolinate + H2O + H(+) [RHEA:34171]

Sub-pathway: LL-2,6-diaminopimelate from (S)-tetrahydrodipicolinate (succinylase route)
Step 1 of 3: 2,3,4,5-tetrahydropyridine-2,6-dicarboxylate N-succinyltransferase (EC 2.3.1.117). Genes: dapD (RS81_01847, A0A0M2H0W4)
  (S)-2,3,4,5-tetrahydrodipicolinate + succinyl-CoA + H2O = (S)-2-succinylamino-6-oxoheptanedioate + CoA [RHEA:17325]

Sub-pathway: DL-2,6-diaminopimelate from LL-2,6-diaminopimelate
Step 1 of 1: diaminopimelate epimerase (EC 5.1.1.7). Genes: dapF (RS81_02219, A0A0M2H5M1)
  (2S,6S)-2,6-diaminopimelate = meso-2,6-diaminopimelate [RHEA:15393]

Sub-pathway: L-lysine from DL-2,6-diaminopimelate
Step 1 of 1: diaminopimelate decarboxylase (EC 4.1.1.20). Genes: lysA (RS81_00106, A0A0M2HGE9)
  meso-2,6-diaminopimelate + H(+) = L-lysine + CO2 [RHEA:15101]
